Biotin biosynthesis in Exophiala dermatitidis NIH/UT8656

Class: Cofactor biosynthesis. Proteins placed by automatic annotation (unreviewed entries).

Other members. Genes: HMPREF1120_00370 (H6BN29), HMPREF1120_00389 (H6BN49)
